NAD(+) biosynthesis in Amycolatopsis saalfeldensis

Class: Cofactor biosynthesis. Proteins placed by automatic annotation (unreviewed entries).

Sub-pathway: iminoaspartate from L-aspartate (oxidase route)
Step 1 of 1: L-aspartate oxidase (EC 1.4.3.16). Genes: SAMN04489732_10620 (A0A1H8WX50)
  L-aspartate + O2 = iminosuccinate + H2O2 [RHEA:25876]

Sub-pathway: nicotinate D-ribonucleotide from nicotinate
Step 1 of 1: nicotinate phosphoribosyltransferase (EC 6.3.4.21). Genes: SAMN04489732_101332 (A0A1H8QF46)
  5-phospho-alpha-D-ribose 1-diphosphate + nicotinate + ATP + H2O = nicotinate beta-D-ribonucleotide + ADP + phosphate + diphosphate [RHEA:36163]

Sub-pathway: quinolinate from L-kynurenine
Step 2 of 3: kynureninase (EC 3.7.1.3). Genes: kynU (SAMN04489732_104368, A0A1H8VXH8)
  L-kynurenine + H2O = anthranilate + L-alanine + H(+) [RHEA:16813]
  3-hydroxy-L-kynurenine + H2O = 3-hydroxyanthranilate + L-alanine + H(+) [RHEA:25143]

Sub-pathway: quinolinate from iminoaspartate
Step 1 of 1: quinolinate synthase (EC 2.5.1.72). Genes: nadA (SAMN04489732_10619, A0A1H8WWY5)
  iminosuccinate + dihydroxyacetone phosphate = quinolinate + phosphate + 2 H2O + H(+) [RHEA:25888]

Sub-pathway: nicotinate D-ribonucleotide from quinolinate
Step 1 of 1: nicotinate-nucleotide diphosphorylase (carboxylating) (EC 2.4.2.19). Genes: SAMN04489732_10621 (A0A1H8WX89)
  nicotinate beta-D-ribonucleotide + CO2 + diphosphate = quinolinate + 5-phospho-alpha-D-ribose 1-diphosphate + 2 H(+) [RHEA:12733]

Sub-pathway: deamido-NAD(+) from nicotinate D-ribonucleotide
Step 1 of 1: nicotinate-nucleotide adenylyltransferase (EC 2.7.7.18). Genes: nadD (SAMN04489732_110119, A0A1H8Y176)
  nicotinate beta-D-ribonucleotide + ATP + H(+) = deamido-NAD(+) + diphosphate [RHEA:22860]

Sub-pathway: NAD(+) from deamido-NAD(+) (L-Gln route)
Step 1 of 1: NAD(+) synthase (glutamine-hydrolyzing) (EC 6.3.5.1). Genes: nadE (SAMN04489732_1499, A0A1H8YQW3)
  deamido-NAD(+) + L-glutamine + ATP + H2O = L-glutamate + AMP + diphosphate + NAD(+) + H(+) [RHEA:24384]
